One subsystem of AGORA2 Blautia obeum ATCC 29174, a genome-scale metabolic model of Blautia obeum ATCC 29174, version 2.01: 9 reactions and 12 genes.

- 2-Dehydro-3-deoxy-D-galactonate 6-phosphate <=> Glyceraldehyde 3-phosphate + Pyruvate in the cytosol. 2-dehydro-3-deoxy-6-phosphogalactonate aldolase (EC 4.1.2.21), encoded by g.1354.peg.2819. MetaNetX MNXR55208.
- 6-Phospho-D-galactose <=> D-Tagatose 6-phosphate in the cytosol. galactose-6-phosphate isomerase (EC 5.3.1.26), encoded by g.1354.peg.543. MetaNetX MNXR55526.
- Galactitol 1-phosphate + NAD+ <=> H+ + NADH + D-Tagatose 6-phosphate in the cytosol. Galactitol-1-phosphate dehydrogenase (EC 1.1.1.251), encoded by g.1354.peg.2278 or g.1354.peg.2278. MetaNetX MNXR2713.
- H2O + Lactose => D-Galactose + D-glucose in the cytosol. b-galactosidase (EC 3.2.1.23), encoded by (g.1354.peg.2345 or g.1354.peg.556 or g.1354.peg.525 or g.1354.peg.832) or (g.1354.peg.832 or g.1354.peg.2345 or g.1354.peg.556 or g.1354.peg.525). MetaNetX MNXR93705.
- ATP + D-Galactose => ADP + D-galactopyranose 1-phosphate + H+ in the cytosol. Galactokinase (EC 2.7.1.6), encoded by g.1354.peg.1359. MetaNetX MNXR32659.
- D-galactopyranose 1-phosphate + H+ + UTP <=> Diphosphate + UDP-D-galactose(2-) in the cytosol. Galactose-1-Phosphate Uridylyltransferase (EC 2.7.7.10, 2.7.7.64), encoded by g.1354.peg.1483. Rhea 14212; KEGG R00502; MetaNetX MNXR100014.
- UDPglucose <=> UDP-D-galactose(2-) in the cytosol. UDPglucose 4-Epimerase (EC 5.1.3.2), encoded by g.1354.peg.1238 or g.1354.peg.2853 or g.1354.peg.1785. KEGG R00291; MetaNetX MNXR105057.
- D-galactopyranose 1-phosphate + UDPglucose <=> D-Glucose 1-phosphate + UDP-D-galactose(2-) in the cytosol. UDPglucose-Hexose-1-Phosphate Uridylyltransferase (EC 2.7.7.12), no gene assigned. KEGG R00955; MetaNetX MNXR105090.
- D-Glucose 1-phosphate + H+ + UTP => Diphosphate + UDPglucose in the cytosol. UTP-glucose-1-phosphate uridylyltransferase (irreversible) (EC 2.7.7.64, 2.7.7.9), no gene assigned. Rhea 19892; KEGG R00289; MetaNetX MNXR100022.

Genes: g.1354.peg.2819, g.1354.peg.543, g.1354.peg.1359, g.1354.peg.1483, g.1354.peg.2278, g.1354.peg.2345, g.1354.peg.556, g.1354.peg.525, g.1354.peg.832, g.1354.peg.1238, g.1354.peg.2853, g.1354.peg.1785

Subsystem: Galactose metabolism